Aromatic Compounds Degradation, B Ketoadipate pathway in Loktanella rosea DSM 29591
Subsystem of EMBL GEMs Loktanella rosea DSM 29591, a genome-scale metabolic model of Loktanella rosea DSM 29591. It holds 12 reactions and 9 genes.
The model file names no subsystems; reactions are grouped by the subsystem or pathway that their identifiers have in BiGG, VMH, KEGG or MetaCyc, so a group may be only a fragment of its pathway.

reaction | equation | compartment | EC | gene rule | PMID
4HBHYOX: 4 hydroxybenzoate NADPHoxygen oxidoreductase  3 hydroxylating | 4-Hydroxybenzoate + H+ + Nicotinamide adenine dinucleotide phosphate - reduced + O2 -> H2O + Nicotinamide adenine dinucleotide phosphate + 3,4-Dihydroxybenzoate | cytosol | 1.14.13.33 | WP_076658056.1 | -
PCADYOX: Protocatechuate 3 4 dioxygenase | O2 + 3,4-Dihydroxybenzoate -> 2 H+ + Cis,cis-Butadiene-1,2,4-tricarboxylate | cytosol | 1.13.11.3 | WP_076658053.1 and WP_076658054.1 | -
MUCCY_kt: MUCCY kt | H+ + Cis,cis-Butadiene-1,2,4-tricarboxylate -> 4-Carboxymuconolactone | cytosol | 5.5.1.2 | WP_076658050.1 | -
4CMLCL_kt: 4CMLCL kt | H+ + 4-Carboxymuconolactone -> CO2 + 5-Oxo-4,5-dihydrofuran-2-acetate | cytosol | 4.1.1.44 | WP_076658055.1 | -
OXOAEL: 3-oxoadipate enol-lactone hydrolase | H2O + 5-Oxo-4,5-dihydrofuran-2-acetate -> H+ + 3-Oxoadipate | cytosol | 3.1.1.24 | WP_076658051.1 or WP_076659874.1 | -
3OADPCOAT: 3-oxoadipate CoA-transferase | Succinyl-CoA + 3-Oxoadipate -> 3-Oxoadipyl-CoA + Succinate | cytosol | 2.8.3.6 | - | -
CAFFCOA: Feruloyl coenzyme A synthetase  AMP forming | ATP + Coenzyme A + 3,4-Dihydroxy-trans-cinnamate -> AMP + Diphosphate + Caffeoyl-CoA | cytosol | 6.2.1.12 | WP_076658065.1 | -
CACOAHA: Enoyl CoA hydratasealdolase | H2O + Caffeoyl-CoA -> Acetyl-CoA + 3,4-dihydroxybenzaldehyde | cytosol | - | - | -
VNDH_3: VNDH 3 | H2O + Nicotinamide adenine dinucleotide + 3,4-dihydroxybenzaldehyde -> 2 H+ + Nicotinamide adenine dinucleotide - reduced + 3,4-Dihydroxybenzoate | cytosol | - | WP_076659693.1 | -
FERULCOAS: Feruloyl coenzyme A synthetase  AMP forming | ATP + Coenzyme A + Ferulate -> AMP + Diphosphate + Feruloyl-CoA | cytosol | 6.2.1.34 | WP_076658065.1 | -
FCOAHA: Enoyl coa hydratasealdolase | H2O + Feruloyl-CoA -> Acetyl-CoA + Vanillin | cytosol | 4.1.2.41 | - | -
VNDH: VanillinNAD oxidoreductase | H2O + Nicotinamide adenine dinucleotide + Vanillin -> 2 H+ + Nicotinamide adenine dinucleotide - reduced + Vanillate | cytosol | 1.2.1.67 | WP_076659693.1 | -